# Cell wall organisation > hemicellulose > xyloglucan > modification and degradation > xyloglucan O-acetyltransferase (AXY9)

Organism: Lotus japonicus
Source: MapMan bin assignment (PLAZA 5.0)

Genes assigned to this bin (1):
- LjContig00141g0000865

Identifier: 21.2.1.2.1
Parent bin: Cell wall organisation > hemicellulose > xyloglucan > modification and degradation
